One subsystem of Path2Models BMID000000141846, a genome-scale metabolic model of Coccidioides immitis (strain RS): 23 reactions and 29 genes.
The model assigns no subsystems; reactions are grouped by the KEGG pathway of their KEGG reaction, so a group may be only a fragment of its pathway. Arrows are two-way because the pipeline did not curate directions.

1. Dolichyl-diphosphate phosphohydrolase, EC 3.6.1.43
   H2O + Dolichyl diphosphate <=> 2 H(+) + Dolichyl phosphate + phosphate  (intracellular)
   Genes: CIMG_10183

2. GDPmannose:dolichyl-phosphate O-beta-D-mannosyltransferase, EC 2.4.1.83
   H(+) + GDP-alpha-D-mannose + Dolichyl phosphate <=> Dolichyl phosphate D-mannose + GDP(2-)  (intracellular)
   Genes: CIMG_08554 or CIMG_03595

3. MNXR36298_i, EC 2.4.1.260
   Dolichyl phosphate + MNXM9273 <=> Dolichyl phosphate D-mannose + MNXM9265  (intracellular)
   Genes: CIMG_00617

4. R06259_c, EC 2.4.1.259
   Dolichyl phosphate + MNXM9265 <=> Dolichyl phosphate D-mannose + MNXM9262  (intracellular)
   Genes: CIMG_13706 [CIMG_03381]

5. R06258_c, EC 2.4.1.258
   Dolichyl phosphate + MNXM9262 <=> Dolichyl phosphate D-mannose + (alpha-D-Mannosyl)4-beta-D-mannosyl-diacetylchitobiosyldiphosphodolichol  (intracellular)
   Genes: CIMG_09210

6. R06261_c, EC 2.4.1.261
   Dolichyl phosphate D-mannose + MNXM9273 <=> (alpha-D-Mannosyl)8-beta-D-mannosyl-diacetylchitobiosyldiphosphodolichol + Dolichyl phosphate  (intracellular)
   Genes: CIMG_13706 [CIMG_03381]

7. R06262_c, EC 2.4.1.267
   Dolichyl phosphate + MNXM9336 <=> (alpha-D-Mannosyl)8-beta-D-mannosyl-diacetylchitobiosyldiphosphodolichol + Dolichyl beta-D-glucosyl phosphate  (intracellular)
   Genes: CIMG_02332

8. UDPglucose:dolichyl-phosphate beta-D-glucosyltransferase, EC 2.4.1.117
   UDP + Dolichyl beta-D-glucosyl phosphate <=> UDP-D-glucose(2-) + Dolichyl phosphate  (intracellular)
   Genes: CIMG_05968

9. UDP-N-acetyl-D-glucosamine:dolichyl-phosphate N-acetyl-D-glucosamine phosphotransferase, EC 2.7.8.15
   UDP-N-acetyl-alpha-D-glucosamine(2-) + Dolichyl phosphate <=> UMP(2-) + N-Acetyl-D-glucosaminyldiphosphodolichol  (intracellular)
   Genes: CIMG_08206

10. UDP-N-acetyl-D-glucosamine:N-acetyl-D-glucosaminyl diphosphodolichol N-acetyl-D-glucosaminyltransferase, EC 2.4.1.141
   H(+) + UDP + N,N'-Diacetylchitobiosyldiphosphodolichol <=> UDP-N-acetyl-alpha-D-glucosamine(2-) + N-Acetyl-D-glucosaminyldiphosphodolichol  (intracellular)
   Genes: CIMG_04033 or CIMG_00551

11. R06264_c, EC 2.4.1.-, 2.4.1.256
   Dolichyl phosphate + MNXM9308 <=> Dolichyl beta-D-glucosyl phosphate + MNXM9258  (intracellular)
   Genes: CIMG_12056 [CIMG_07985]

12. R06263_c, EC 2.4.1.265
   Dolichyl phosphate + MNXM9258 <=> Dolichyl beta-D-glucosyl phosphate + MNXM9336  (intracellular)
   Genes: CIMG_09445

13. Dolichyl-beta-D-glucosyl-phosphate dolichylphosphohydrolase, EC 3.1.4.48
   H2O + Dolichyl beta-D-glucosyl phosphate <=> H(+) + D-glucopyranose + Dolichyl phosphate  (intracellular)
   Genes: CIMG_05968

14. MNXR16404_i, EC 3.2.1.84
   H2O + MNXM9298 <=> D-glucopyranose + MNXM9295  (intracellular)
   Genes: CIMG_06563

15. MNXR16405_i, EC 3.2.1.84
   H2O + MNXM9295 <=> D-glucopyranose + MNXM6479  (intracellular)
   Genes: CIMG_06563

16. R05982_c, EC 3.2.1.113
   4 H2O + MNXM6479 <=> 4 D-mannopyranose + MNXM9328  (intracellular)
   Genes: CIMG_01758 or CIMG_03314 or CIMG_07325 or CIMG_09331 or CIMG_09460

17. MNXR16403_i, EC 3.2.1.106
   H2O + MNXM9288 <=> D-glucopyranose + MNXM9298  (intracellular)
   Genes: CIMG_13554 [CIMG_10187]

18. glycosyl transferase family 1 protein, EC 2.4.1.131
   GDP-alpha-D-mannose + MNXM9326 <=> GDP(2-) + (alpha-D-Mannosyl)4-beta-D-mannosyl-diacetylchitobiosyldiphosphodolichol  (intracellular)
   Genes: CIMG_04024

19. GDPmannose:glycolipid 1,3-alpha-D-mannosyltransferase, EC 2.4.1.132
   GDP(2-) + alpha-D-Mannosyl-beta-D-mannosyl-diacetylchitobiosyldiphosphodolichol <=> beta-D-Mannosyldiacetylchitobiosyldiphosphodolichol + GDP-alpha-D-mannose  (intracellular)
   Genes: CIMG_09741

20. GDPmannose:chitobiosyldiphosphodolichol beta-D-mannosyltransferase, EC 2.4.1.142
   GDP(2-) + beta-D-Mannosyldiacetylchitobiosyldiphosphodolichol <=> N,N'-Diacetylchitobiosyldiphosphodolichol + GDP-alpha-D-mannose  (intracellular)
   Genes: CIMG_02876

21. GDP-mannose:glycolipid 1,2-alpha-D-mannosyltransferase, EC 2.4.1.131
   GDP-alpha-D-mannose + MNXM9296 <=> GDP(2-) + MNXM9326  (intracellular)
   Genes: CIMG_04024

22. GDP-D-mannose:D-Man-alpha-(1->3)-D-Man-beta-(1->4)-D-GlcNAc-beta-(1->4)-D-GlcNAc-diphosphodolichol alpha-6-mannosyltransferase, EC 2.4.1.257
   GDP(2-) + MNXM9296 <=> alpha-D-Mannosyl-beta-D-mannosyl-diacetylchitobiosyldiphosphodolichol + GDP-alpha-D-mannose  (intracellular)
   Genes: CIMG_09741

23. R05976_c, EC 2.4.99.18
   Dolichyl diphosphate + MNXM9288 <=> Protein asparagine + MNXM9308  (intracellular)
   Genes: CIMG_02206 or CIMG_01016 or CIMG_04620 or CIMG_06718 or CIMG_07243 or CIMG_08293

Genes: CIMG_04033, CIMG_00551, CIMG_08554, CIMG_03595, CIMG_02332, CIMG_00617, CIMG_13706, CIMG_09210, CIMG_10183, CIMG_01758, CIMG_03314, CIMG_07325, CIMG_09331, CIMG_09460, CIMG_06563, CIMG_13554, CIMG_04024, CIMG_02206, CIMG_01016, CIMG_04620, CIMG_06718, CIMG_07243, CIMG_08293, CIMG_05968, CIMG_09741, CIMG_02876, CIMG_08206, CIMG_12056, CIMG_09445

Subsystem: N-Glycan biosynthesis